CTP biosynthesis via de novo pathway in Pontibacter burrus

Class: Pyrimidine metabolism. Proteins placed by automatic annotation (unreviewed entries).

Sub-pathway: UDP from UMP (UMPK route)
Step 1 of 1: UMP kinase (EC 2.7.4.22). Genes: pyrH (GXP69_03515, A0A6B3LTB6)
  UMP + ATP = UDP + ADP [RHEA:24400]

Sub-pathway: CTP from UDP
Step 2 of 2: CTP synthase (glutamine hydrolyzing) (EC 6.3.4.2). Genes: pyrG (GXP69_07435, A0A6B3LVQ8)
  UTP + L-glutamine + ATP + H2O = CTP + L-glutamate + ADP + phosphate + 2 H(+) [RHEA:26426]
  UTP + NH4(+) + ATP = CTP + ADP + phosphate + 2 H(+) [RHEA:16597]
  L-glutamine + H2O = L-glutamate + NH4(+) [RHEA:15889]
